Lyases: carbon-nitrogen lyases (EC 4.3) in the metabolic network rhea_NEIMB of Neisseria meningitidis serogroup B (strain ATCC BAA-335 / MC58)

- 4-hydroxy-tetrahydrodipicolinate synthase: (2S,4S)-4-hydroxy-2,3,4,5-tetrahydrodipicolinate + H(+) + H2O <=> pyruvate + L-aspartate 4-semialdehyde [generic compartment 1]. Genes: NMB0929. EC 4.3.3.7
- argininosuccinate lyase: H(+) + fumarate + L-arginine <=> Argininosuccinic acid [generic compartment 1]. Genes: NMB0637. EC 4.3.2.1
- 7-carboxy-7-deazaguanine synthase: H(+) + 6-carboxy-5,6,7,8-tetrahydropterin <=> NH4(+) + 7-carboxy-7-carbaguanine [generic compartment 1]. Genes: NMB0529. EC 4.3.99.3
- imidazole glycerol-phosphate synthase: 5-amino-1-(5-phospho-beta-D-ribosyl)imidazole-4-carboxamide + D-erythro-1-(imidazol-4-yl)glycerol 3-phosphate + H(+) + L-glutamate <=> 5-[(5-phospho-1-deoxy-D-ribulos-1-ylimino)methylamino]-1-(5-phospho-beta-D-ribosyl)imidazole-4-carboxamide + L-glutamine [generic compartment 1]. Genes: NMB0630 or NMB0628. EC 4.3.2.10
